# RNA biosynthesis > transcriptional regulation > AHL transcription factor superfamily > clade-A transcription factor (AHL)

Organism: Acer truncatum
Source: MapMan bin assignment (PLAZA 5.0)

Genes assigned to this bin (13):
Atru.chr12.392, Atru.chr12.400, Atru.chr13.1028, Atru.chr13.43, Atru.chr2.891, Atru.chr3.2755, Atru.chr4.2142, Atru.chr4.245, Atru.chr5.323, Atru.chr5.3585, Atru.chr5.6, Atru.chr6.1732, Atru.chr9.1469

Identifier: 15.5.8.1
Parent bin: RNA biosynthesis > transcriptional regulation > AHL transcription factor superfamily
